A KEGG organism pathway
Organism: Roseinatronobacter bogoriensis subsp. barguzinensis (Prokaryotes > Bacteria > Alphaproteobacteria > Roseinatronobacter)
The steps and any description are KEGG's general ones. This genome's genes are matched to them by orthology.

[Reaction sequence 1 (genes listed for only part of it)]
1. Geranylgeranyl diphosphate => Prephytoene diphosphate. 2 Geranylgeranyl diphosphate <=> Diphosphate + Prephytoene diphosphate (R02065, EC 2.5.1.32). Catalysed by 15-cis-phytoene synthase: BG454_02980, BG454_10105.
2. Prephytoene diphosphate => 15-cis-Phytoene. Prephytoene diphosphate <=> Diphosphate + 15-cis-Phytoene (R04218, EC 2.5.1.32). Catalysed by 15-cis-phytoene synthase: BG454_02980, BG454_10105.
3. 15-cis-Phytoene => 15,9'-dicis-Phytofluene. Reaction R09653. No gene is listed for this step.
4. 15,9'-dicis-Phytofluene => 9,15,9'-tricis-zeta-Carotene. Reaction R09654. No gene is listed for this step.
5. 9,15,9'-tricis-zeta-Carotene => 9,9'-dicis-zeta-Carotene. Reaction R09655. No gene is listed for this step.
6. 9,9'-dicis-zeta-Carotene => 7,9,9'-tricis-Neurosporene. Reaction R09656. No gene is listed for this step.
7. 7,9,9'-tricis-Neurosporene => 7,9,7',9'-tetracis-Lycopene. Reaction R09658. No gene is listed for this step.
8. 7,9,7',9'-tetracis-Lycopene => Lycopene. Reaction R07512. No gene is listed for this step.
9. From the product of step 2: 15-cis-Phytoene => all-trans-Phytofluene. 15-cis-Phytoene + Acceptor <=> all-trans-Phytofluene + Reduced acceptor (R09692, EC 1.3.99.28, 1.3.99.29, 1.3.99.31). Catalysed by phytoene desaturase: BG454_02985.
10. all-trans-Phytofluene => all-trans-zeta-Carotene. all-trans-Phytofluene + Acceptor <=> all-trans-zeta-Carotene + Reduced acceptor (R04787, EC 1.3.99.28, 1.3.99.29, 1.3.99.31). Catalysed by phytoene desaturase: BG454_02985.
11. all-trans-zeta-Carotene => all-trans-Neurosporene. all-trans-zeta-Carotene + Reduced acceptor + Oxygen <=> all-trans-Neurosporene + 2 H2O + Acceptor (R04798, EC 1.3.99.26, 1.3.99.28, 1.3.99.31). Catalysed by phytoene desaturase: BG454_02985.
12. all-trans-Neurosporene => Lycopene. all-trans-Neurosporene + Reduced acceptor + Oxygen <=> Lycopene + Acceptor + 2 H2O (R04800, EC 1.3.99.26, 1.3.99.31). Catalysed by phytoene desaturase: BG454_02985.

[Reaction sequence 2]
1. Lycopene => 1-Hydroxy-1,2-dihydrolycopene. Lycopene + H2O <=> 1-Hydroxy-1,2-dihydrolycopene (R07519, EC 4.2.1.131). Catalysed by carotenoid 1,2-hydratase: BG454_03010.
2. 1-Hydroxy-1,2-dihydrolycopene => 3,4-Dehydrorhodopin. 1-Hydroxy-1,2-dihydrolycopene + Acceptor <=> 3,4-Dehydrorhodopin + Reduced acceptor (R07520, EC 1.3.99.27). Catalysed by 1-hydroxycarotenoid 3,4-desaturase: BG454_03015.
3. 3,4-Dehydrorhodopin => Anhydrorhodovibrin. 3,4-Dehydrorhodopin + S-Adenosyl-L-methionine <=> Anhydrorhodovibrin + S-Adenosyl-L-homocysteine (R07521, EC 2.1.1.210). Catalysed by demethylspheroidene O-methyltransferase: BG454_03025.
4. Anhydrorhodovibrin => Rhodovibrin. Anhydrorhodovibrin + H2O <=> Rhodovibrin (R07522, EC 4.2.1.131). Catalysed by carotenoid 1,2-hydratase: BG454_03010.
5. Rhodovibrin <=> Hydroxyspirilloxanthin (R07523, EC 1.3.99.27). Catalysed by 1-hydroxycarotenoid 3,4-desaturase: BG454_03015.
6. Hydroxyspirilloxanthin => Spirilloxanthin. Hydroxyspirilloxanthin + S-Adenosyl-L-methionine <=> Spirilloxanthin + S-Adenosyl-L-homocysteine (R07524, EC 2.1.1.210). Catalysed by demethylspheroidene O-methyltransferase: BG454_03025.

[Further reactions]
  gamma-Carotene => 1'-Hydroxy-gamma-carotene. gamma-Carotene + H2O <=> 1'-Hydroxy-gamma-carotene (R07516, EC 4.2.1.131). Catalysed by carotenoid 1,2-hydratase: BG454_03010.
  1'-Hydroxy-1',2'-dihydro-beta,psi-caroten-4'-one => Thiothece-474. 1'-Hydroxy-1',2'-dihydro-beta,psi-caroten-4'-one + S-Adenosyl-L-methionine <=> Thiothece-474 + S-Adenosyl-L-homocysteine (R12753, EC 2.1.1.210). Catalysed by demethylspheroidene O-methyltransferase: BG454_03025.
  Prephytoene diphosphate => 15-cis-Phytoene. Prephytoene diphosphate <=> all-trans-Phytoene + Diphosphate (R07270, EC 2.5.1.32). Catalysed by 15-cis-phytoene synthase: BG454_02980, BG454_10105.
  all-trans-Neurosporene => Chloroxanthin. all-trans-Neurosporene + H2O <=> Chloroxanthin (R07532, EC 4.2.1.131). Catalysed by carotenoid 1,2-hydratase: BG454_03010.
  Chloroxanthin => 3,4-Dihydrospheroidene. Chloroxanthin + S-Adenosyl-L-methionine <=> 3,4-Dihydrospheroidene + S-Adenosyl-L-homocysteine (R07533, EC 2.1.1.210). Catalysed by demethylspheroidene O-methyltransferase: BG454_03025.
  Chloroxanthin <=> Demethylspheroidene (R07534, EC 1.3.99.27). Catalysed by 1-hydroxycarotenoid 3,4-desaturase: BG454_03015.
  Demethylspheroidene => Spheroidene. Demethylspheroidene + S-Adenosyl-L-methionine <=> Spheroidene + S-Adenosyl-L-homocysteine (R07535, EC 2.1.1.210). Catalysed by demethylspheroidene O-methyltransferase: BG454_03025.
  Spheroidene => Hydroxyspheroidene. Spheroidene + H2O <=> Hydroxyspheroidene (R07536, EC 4.2.1.131). Catalysed by carotenoid 1,2-hydratase: BG454_03010.
  Hydroxyspheroidene => Hydroxyspheroidenone. Hydroxyspheroidene + 2 Oxygen + 4 Reduced ferredoxin + 4 H+ <=> Hydroxyspheroidenone + 3 H2O + 4 Oxidized ferredoxin (R07538, EC 1.14.15.9). Catalysed by spheroidene monooxygenase: BG454_02990.
  Spheroidene => Spheroidenone. Spheroidene + 2 Oxygen + 4 Reduced ferredoxin + 4 H+ <=> Spheroidenone + 3 H2O + 4 Oxidized ferredoxin (R07537, EC 1.14.15.9). Catalysed by spheroidene monooxygenase: BG454_02990.
  Spheroidenone => Hydroxyspheroidenone. Spheroidenone + H2O <=> Hydroxyspheroidenone (R07539, EC 4.2.1.131). Catalysed by carotenoid 1,2-hydratase: BG454_03010.
  1-Hydroxy-1,2-dihydrolycopene => 3,4-Dihydroanhydrorhodovibrin. 1-Hydroxy-1,2-dihydrolycopene + S-Adenosyl-L-methionine <=> 3,4-Dihydroanhydrorhodovibrin + S-Adenosyl-L-homocysteine (R07527, EC 2.1.1.210). Catalysed by demethylspheroidene O-methyltransferase: BG454_03025.
  3,4-Dihydroanhydrorhodovibrin => 3',4'-Dihydrorhodovibrin. 3,4-Dihydroanhydrorhodovibrin + H2O <=> 3',4'-Dihydrorhodovibrin (R07528, EC 4.2.1.131). Catalysed by carotenoid 1,2-hydratase: BG454_03010.
  3',4'-Dihydrorhodovibrin => 3,4,3',4'-Tetrahydrospirilloxanthin. 3',4'-Dihydrorhodovibrin + S-Adenosyl-L-methionine <=> 3,4,3',4'-Tetrahydrospirilloxanthin + S-Adenosyl-L-homocysteine (R07529, EC 2.1.1.210). Catalysed by demethylspheroidene O-methyltransferase: BG454_03025.
  Spirilloxanthin => 2-Ketospirilloxanthin. Spirilloxanthin + 2 Oxygen + 4 Reduced ferredoxin + 4 H+ <=> 2-Ketospirilloxanthin + 3 H2O + 4 Oxidized ferredoxin (R07525, EC 1.14.15.9). Catalysed by spheroidene monooxygenase: BG454_02990.
  2-Ketospirilloxanthin => 2,2'-Diketospirilloxanthin. 2-Ketospirilloxanthin + 2 Oxygen + 4 Reduced ferredoxin + 4 H+ <=> 2,2'-Diketospirilloxanthin + 3 H2O + 4 Oxidized ferredoxin (R07526, EC 1.14.15.9). Catalysed by spheroidene monooxygenase: BG454_02990.
  Chlorobactene => Hydroxychlorobactene. Chlorobactene + H2O <=> Hydroxychlorobactene (R07543, EC 4.2.1.131). Catalysed by carotenoid 1,2-hydratase: BG454_03010.
  1'-Hydroxy-gamma-carotene <=> 1'-Hydroxytorulene (R07517, EC 1.14.99.-). Catalysed by 1-hydroxycarotenoid 3,4-desaturase: BG454_03015.

The pathway described above: Carotenoid biosynthesis - Roseinatronobacter bogoriensis subsp. barguzinensis
KEGG pathway rbg00906
Class: Metabolism > Metabolism of terpenoids and polyketides

[Modules complete in this genome]
  Lycopene biosynthesis, geranylgeranyl-PP => lycopene (M00097)
  Spirilloxanthin biosynthesis, bacteria, lycopene => spirilloxanthin (M01039)
